Organism: Gottfriedia solisilvae. Proteins placed by automatic annotation (unreviewed entries).

Sub-pathway: CTP from cytidine
Step 1 of 3: uridine/cytidine kinase (EC 2.7.1.48). Genes: udk (GCM10007380_03770, A0A8J3AC03)
  cytidine + ATP = CMP + ADP + H(+) [RHEA:24674]
  uridine + ATP = UMP + ADP + H(+) [RHEA:16825]

Pathway: CTP biosynthesis via salvage pathway (pyrimidine metabolism) in Gottfriedia solisilvae.
